Isopentenyl diphosphate biosynthesis via DXP pathway in Gallibacterium genomosp. 2

Class: Isoprenoid biosynthesis. Proteins placed by automatic annotation (unreviewed entries).

Sub-pathway: isopentenyl diphosphate from 1-deoxy-D-xylulose 5-phosphate
Step 1 of 6: 1-deoxy-D-xylulose-5-phosphate reductoisomerase (EC 1.1.1.267). Genes: dxr (P375_08680, A0A0A2XEY4)
  2-C-methyl-D-erythritol 4-phosphate + NADP(+) = 1-deoxy-D-xylulose 5-phosphate + NADPH + H(+) [RHEA:13717]
Step 2 of 6: 2-C-methyl-D-erythritol 4-phosphate cytidylyltransferase (EC 2.7.7.60). Genes: ispD (P375_09065, A0A0A2XF74)
  2-C-methyl-D-erythritol 4-phosphate + CTP + H(+) = 4-CDP-2-C-methyl-D-erythritol + diphosphate [RHEA:13429]
Step 3 of 6: 4-(cytidine 5'-diphospho)-2-C-methyl-D-erythritol kinase (EC 2.7.1.148). Genes: ispE (P375_09205, A0A0A2XIF9)
  4-CDP-2-C-methyl-D-erythritol + ATP = 4-CDP-2-C-methyl-D-erythritol 2-phosphate + ADP + H(+) [RHEA:18437]
Step 4 of 6: 2-C-methyl-D-erythritol 2,4-cyclodiphosphate synthase (EC 4.6.1.12). Genes: ispF (P375_09060, A0A0A2XIJ8)
  4-CDP-2-C-methyl-D-erythritol 2-phosphate = 2-C-methyl-D-erythritol 2,4-cyclic diphosphate + CMP [RHEA:23864]
Step 5 of 6: (E)-4-hydroxy-3-methylbut-2-enyl-diphosphate synthase (flavodoxin) (EC 1.17.7.3). Genes: ispG (P375_09340, A0A0A2XJ68)
  (2E)-4-hydroxy-3-methylbut-2-enyl diphosphate + oxidized [flavodoxin] + H2O + 2 H(+) = 2-C-methyl-D-erythritol 2,4-cyclic diphosphate + reduced [flavodoxin] [RHEA:43604]
Step 6 of 6: 4-hydroxy-3-methylbut-2-enyl diphosphate reductase (EC 1.17.7.4). Genes: ispH (P375_08455, A0A0A2Y0K5)
  dimethylallyl diphosphate + 2 oxidized [2Fe-2S]-[ferredoxin] + H2O = (2E)-4-hydroxy-3-methylbut-2-enyl diphosphate + 2 reduced [2Fe-2S]-[ferredoxin] + 2 H(+) [RHEA:24825]
  isopentenyl diphosphate + 2 oxidized [2Fe-2S]-[ferredoxin] + H2O = (2E)-4-hydroxy-3-methylbut-2-enyl diphosphate + 2 reduced [2Fe-2S]-[ferredoxin] + 2 H(+) [RHEA:24488]
